MapMan bin: Carbohydrate metabolism > plastidial glycolysis > triosephosphate isomerase
Species: Populus trichocarpa
Database: MapMan bin assignment (PLAZA 5.0)
Identifier: 3.12.3
Parent bin: Carbohydrate metabolism > plastidial glycolysis

Genes assigned to this bin (2):
- LOC7453631 (triosephosphate isomerase, chloroplastic)
- LOC7494267 (triosephosphate isomerase, chloroplastic)
